# Carbapenem biosynthesis - Starkeya sp. ORNL1
KEGG pathway star00332
Organism: Starkeya sp. ORNL1 (Prokaryotes > Bacteria > Alphaproteobacteria > Starkeya)
Genes are placed on KEGG's reference pathway by orthology. The organism may not use every step.
Class: Metabolism > Biosynthesis of other secondary metabolites

Carbapenems are broad-spectrum beta-lactam antibiotics, which are often considered as the antibiotics of last resort. A naturally occurring carbapenem, thienamycin, was first discovered in Streptomyces cattleya. This diagram shows how a simple carbapenem, carbapenem-3-carboxylate, is synthesized from malonyl-CoA and pyrroline-5-carboxylate. For structurally complex carbapenems, such as thienamycin, olivanic acid, epi-thienamycin and carbapenems of the OA-6129 group, uncertainty remains about the mechanism and timing for the inversion of the C-5 carbapenam bridgehead, the desaturation of the C-2/C-3 bond and the attachment of the C-2 and C-6 side chains.

Reactions:
  L-Glutamate => L-Glutamyl 5-phosphate. ATP + L-Glutamate <=> ADP + L-Glutamyl 5-phosphate (R00239, EC 2.7.2.11). Catalysed by glutamate 5-kinase: G3545_20075.
  L-Glutamyl 5-phosphate => L-Glutamate 5-semialdehyde. L-Glutamate 5-semialdehyde + Orthophosphate + NADP+ <=> L-Glutamyl 5-phosphate + NADPH + H+ (R03313, EC 1.2.1.41). Catalysed by glutamate-5-semialdehyde dehydrogenase: G3545_21210.
